Organism: Microterricola gilva. Proteins placed by automatic annotation (unreviewed entries).

Member: ribonucleoside-diphosphate reductase (EC 1.17.4.1). Genes: EV379_2818 (A0A4Q8AP58), EV379_2819 (A0A4Q8AQH0)
  a 2'-deoxyribonucleoside 5'-diphosphate + [thioredoxin]-disulfide + H2O = a ribonucleoside 5'-diphosphate + [thioredoxin]-dithiol [RHEA:23252]

Pathway: DNA replication (genetic information processing) in Microterricola gilva.
